3-phenylpropanoate degradation in Mycolicibacterium flavescens

Class: Aromatic compound metabolism. Proteins placed by automatic annotation (unreviewed entries).

Member: 3-(3-hydroxy-phenyl)propanoic acid hydroxylase (EC 1.14.13.127). Genes: mhpA (BHQ18_12780, A0A1E3RIW4)
  3-(3-hydroxyphenyl)propanoate + NADH + O2 + H(+) = 3-(2,3-dihydroxyphenyl)propanoate + NAD(+) + H2O [RHEA:24785]
  (2E)-3-(3-hydroxyphenyl)prop-2-enoate + NADH + O2 + H(+) = (2E)-3-(2,3-dihydroxyphenyl)prop-2-enoate + NAD(+) + H2O [RHEA:27846]
